Organism: Chara braunii
Source: MapMan bin assignment (PLAZA 5.0)

Mitochondrial dehydrogenase complex (9):
CBR_g23057, CBR_g23058, CBR_g23748, CBR_g238, CBR_g28697, CBR_g32221, CBR_g49974, CBR_g50308, CBR_g54237

MapMan bin: Cellular respiration > pyruvate oxidation
Identifier: 2.2
Parent bin: Cellular respiration
Child terms with annotated genes: Cellular respiration > pyruvate oxidation > mitochondrial pyruvate dehydrogenase complex (9)
